One subsystem of Photobacterium_phosphoreum_S19_bc15_testmultiplegenomes (TheMEMOLab/SalmonMicrobialGenomeAtlas_SMGA), a genome-scale metabolic model of Photobacterium phosphoreum: 5 reactions and 4 genes.
The model file names no subsystems; reactions are grouped by the subsystem or pathway that their identifiers have in BiGG, VMH, KEGG or MetaCyc, so a group may be only a fragment of its pathway.

reaction | equation | compartment | EC | gene rule | PMID
GTP 7 8 8 9 dihydrolase | H2O + GTP → H+ + Formate + 2-Amino-4-hydroxy-6-(erythro-1,2,3-trihydroxypropyl)dihydropteridine triphosphate | cytosol | 3.5.4.16 | Photobacterium_phosphoreum_S19_bc15__testmultiplegenomes.RAST.CDS.2025 | -
1 4 dihydroxy 2 naphthoate octaprenyltransferase | 1,4-Dihydroxy-2-naphthoate + All-trans-Octaprenyl diphosphate → Diphosphate + CO2 + 2-Demethylmenaquinol 8 | cytosol | 2.5.1.74 | Photobacterium_phosphoreum_S19_bc15__testmultiplegenomes.RAST.CDS.541 | -
ADOMET DMK METHYLTRANSFER RXNc | S-Adenosyl-L-methionine + 2-Demethylmenaquinol 8 ⇌ H+ + S-Adenosyl-L-homocysteine + Menaquinol 8 | cytosol | 2.1.1.163 | Photobacterium_phosphoreum_S19_bc15__testmultiplegenomes.RAST.CDS.275 | -
5 demethylubiquinone 8 methyltransferase | S-Adenosyl-L-methionine + 2-Octaprenyl-3-methyl-5-hydroxy-6-methoxy-1,4-benzoquinol ⇌ H+ + S-Adenosyl-L-homocysteine + Ubiquinol-8 | cytosol | 2.1.1.64 | Photobacterium_phosphoreum_S19_bc15__testmultiplegenomes.RAST.CDS.2361 | -
2 OCTAPRENYL METHOXY BENZOQ METH RXNc | S-Adenosyl-L-methionine + 2-Octaprenyl-6-methoxy-1,4-benzoquinol ⇌ H+ + S-Adenosyl-L-homocysteine + 2-Octaprenyl-3-methyl-6-methoxy- 1,4-benzoquinol | cytosol | 2.1.1.201 | Photobacterium_phosphoreum_S19_bc15__testmultiplegenomes.RAST.CDS.275 | -

Genes: Photobacterium_phosphoreum_S19_bc15__testmultiplegenomes.RAST.CDS.2025, Photobacterium_phosphoreum_S19_bc15__testmultiplegenomes.RAST.CDS.275, Photobacterium_phosphoreum_S19_bc15__testmultiplegenomes.RAST.CDS.541, Photobacterium_phosphoreum_S19_bc15__testmultiplegenomes.RAST.CDS.2361

Subsystem: superpathway of chorismate metabolism